One subsystem of EMBL GEMs Pontibacillus litoralis JSM 072002, a genome-scale metabolic model of Pontibacillus litoralis JSM 072002: 6 reactions and 9 genes.
The model file names no subsystems; reactions are grouped by the subsystem or pathway that their identifiers have in BiGG, VMH, KEGG or MetaCyc, so a group may be only a fragment of its pathway.

- L-Alanine <=> D-Alanine in the cytosol. Alanine racemase (EC 5.1.1.1), encoded by WP_036834276.1 or WP_036834490.1.
- D-Alanine + FAD + H2O => FADH2 + Ammonium + Pyruvate in the cytosol. D-Amino acid dehydrogenase (EC 1.4.99.1), encoded by WP_036835310.1.
- L-Alanine + Oxaloacetate <=> L-Aspartate + Pyruvate in the cytosol. E L-alanine-alpha-keto acid aminotransferase (EC 2.6.1.12), encoded by WP_036835920.1.
- L-Aspartate + ATP + L-Glutamine + H2O => AMP + L-Asparagine + L-Glutamate + H+ + Diphosphate in the cytosol. Asparagine synthase (glutamine-hydrolysing) (EC 6.3.5.4), encoded by WP_036833177.1 or WP_036834208.1.
- L-Asparagine + H2O => L-Aspartate + Ammonium in the cytosol. L-asparaginase (EC 3.5.1.38), encoded by WP_036832958.1.
- 2-Oxoglutarate + L-Aspartate <=> L-Glutamate + Oxaloacetate in the cytosol. Aspartate transaminase (EC 2.6.1.1), encoded by WP_036832882.1 or WP_036836170.1.

Genes: WP_036834276.1, WP_036834490.1, WP_036832958.1, WP_036833177.1, WP_036834208.1, WP_036832882.1, WP_036836170.1, WP_036835920.1, WP_036835310.1

Subsystem: Alanine and Aspartate Metabolism